# Biotin metabolism - Aquicella lusitana
KEGG pathway alg00780
Organism: Aquicella lusitana (Prokaryotes > Bacteria > other Gammaproteobacteria > Aquicella)
Genes are placed on KEGG's reference pathway by orthology. The organism may not use every step.
Class: Metabolism > Metabolism of cofactors and vitamins

Biotin biosynthesis, pimeloyl-ACP/CoA => biotin (module M00123, complete in this genome):
1) Pimeloyl-[acyl-carrier protein] => 8-Amino-7-oxononanoate. Pimeloyl-[acyl-carrier protein] + L-Alanine <=> 8-Amino-7-oxononanoate + Acyl-carrier protein + CO2 (R10124, EC 2.3.1.47). Catalysed by 8-amino-7-oxononanoate synthase: bioF (AQULUS_18760).
2) New starting compound: Pimeloyl-CoA => 8-Amino-7-oxononanoate. Pimeloyl-CoA + L-Alanine <=> 8-Amino-7-oxononanoate + CoA + CO2 (R03210, EC 2.3.1.47). Catalysed by 8-amino-7-oxononanoate synthase: bioF.
3) 8-Amino-7-oxononanoate => 7,8-Diaminononanoate. S-Adenosyl-L-methionine + 8-Amino-7-oxononanoate <=> S-Adenosyl-4-methylthio-2-oxobutanoate + 7,8-Diaminononanoate (R03231, EC 2.6.1.62). Catalysed by adenosylmethionine---8-amino-7-oxononanoate aminotransferase: bioA (AQULUS_18740).
4) 7,8-Diaminononanoate => Dethiobiotin. ATP + 7,8-Diaminononanoate + CO2 <=> ADP + Orthophosphate + Dethiobiotin (R03182, EC 6.3.3.3). Catalysed by dethiobiotin synthetase: bioD1 (AQULUS_18780).
5) Dethiobiotin => Biotin. Dethiobiotin + Sulfur donor + 2 S-Adenosyl-L-methionine + 2 e- + 2 H+ <=> Biotin + 2 L-Methionine + 2 5'-Deoxyadenosine (R01078, EC 2.8.1.6). Catalysed by biotin synthase: bioB (AQULUS_18750).

Pimeloyl-ACP biosynthesis, BioC-BioH pathway, malonyl-ACP => pimeloyl-ACP (module M00572, partly present):
1) Malonyl-[acyl-carrier protein] => Malonyl-[acp] methyl ester. S-Adenosyl-L-methionine + Malonyl-[acyl-carrier protein] <=> S-Adenosyl-L-homocysteine + Malonyl-[acp] methyl ester (R09543, EC 2.1.1.197). Catalysed by malonyl-CoA O-methyltransferase: bioC_2 (AQULUS_18770), bioC_1 (AQULUS_03890).
2) Malonyl-[acp] methyl ester => 3-Ketoglutaryl-[acp] methyl ester. Malonyl-[acp] methyl ester + Malonyl-[acyl-carrier protein] <=> 3-Ketoglutaryl-[acp] methyl ester + CO2 + Acyl-carrier protein (R10115, EC 2.3.1.179). Catalysed by 3-oxoacyl-[acyl-carrier-protein] synthase II: fabF (AQULUS_11280).
3) 3-Ketoglutaryl-[acp] methyl ester => 3-Hydroxyglutaryl-[acp] methyl ester. 3-Ketoglutaryl-[acp] methyl ester + NADPH + H+ <=> 3-Hydroxyglutaryl-[acp] methyl ester + NADP+ (R10116, EC 1.1.1.100). Catalysed by 3-oxoacyl-[acyl-carrier protein] reductase: fabG_1 (AQULUS_11300), fabG_2 (AQULUS_13310).
4) 3-Hydroxyglutaryl-[acp] methyl ester => Enoylglutaryl-[acp] methyl ester. 3-Hydroxyglutaryl-[acp] methyl ester <=> Enoylglutaryl-[acp] methyl ester + H2O (R10117, EC 4.2.1.59). Catalysed by 3-hydroxyacyl-[acyl-carrier-protein] dehydratase: fabZ (AQULUS_14540).
5) Enoylglutaryl-[acp] methyl ester => Glutaryl-[acp] methyl ester. Reaction R10118. No gene is listed for this step.
6) Glutaryl-[acp] methyl ester => 3-Ketopimeloyl-[acp] methyl ester. Glutaryl-[acp] methyl ester + Malonyl-[acyl-carrier protein] <=> 3-Ketopimeloyl-[acp] methyl ester + CO2 + Acyl-carrier protein (R10119, EC 2.3.1.179). Catalysed by 3-oxoacyl-[acyl-carrier-protein] synthase II: fabF.
7) 3-Ketopimeloyl-[acp] methyl ester => 3-Hydroxypimeloyl-[acp] methyl ester. 3-Ketopimeloyl-[acp] methyl ester + NADPH + H+ <=> 3-Hydroxypimeloyl-[acp] methyl ester + NADP+ (R10120, EC 1.1.1.100). Catalysed by 3-oxoacyl-[acyl-carrier protein] reductase: fabG_1, fabG_2.
8) 3-Hydroxypimeloyl-[acp] methyl ester => Enoylpimeloyl-[acp] methyl ester. 3-Hydroxypimeloyl-[acp] methyl ester <=> Enoylpimeloyl-[acp] methyl ester + H2O (R10121, EC 4.2.1.59). Catalysed by 3-hydroxyacyl-[acyl-carrier-protein] dehydratase: fabZ.
9) Enoylpimeloyl-[acp] methyl ester => Pimeloyl-[acyl-carrier protein] methyl ester. Reaction R10122. No gene is listed for this step.
10) Pimeloyl-[acyl-carrier protein] methyl ester => Pimeloyl-[acyl-carrier protein]. Reaction R09725. No gene is listed for this step.

Further reactions:
  8-Amino-7-(carboxyamino)nonanoate => Dethiobiotin. 8-Amino-7-(carboxyamino)nonanoate + ATP <=> Dethiobiotin + ADP + Orthophosphate (R12934, EC 6.3.3.3). Catalysed by dethiobiotin synthetase: bioD1.
  Biotin => Biotinyl-5'-AMP. ATP + Biotin <=> Diphosphate + Biotinyl-5'-AMP (R01074, EC 6.3.4.15). Catalysed by BirA family transcriptional regulator, biotin operon repressor / biotin---[acetyl-CoA-carboxylase] ligase: birA_1 (AQULUS_16790), birA_2 (AQULUS_18790).
  Biotinyl-5'-AMP => Holo-[carboxylase]. Biotinyl-5'-AMP + Apo-[carboxylase] <=> AMP + Holo-[carboxylase] (R05145, EC 6.3.4.15). Catalysed by BirA family transcriptional regulator, biotin operon repressor / biotin---[acetyl-CoA-carboxylase] ligase: birA_1, birA_2.

Modules complete in this genome:
  Biotin biosynthesis, pimeloyl-ACP/CoA => biotin (M00123)
